Porphyrin and chlorophyll metabolism in uncultured Gardnerella sp.
Subsystem of 293424.8 (emmamglass/bacterialvaginosis_interactions), a genome-scale metabolic model of uncultured Gardnerella sp.. It holds 8 reactions and 9 genes.
The model file names no subsystems; reactions are grouped by the subsystem or pathway that their identifiers have in BiGG, VMH, KEGG or MetaCyc, so a group may be only a fragment of its pathway.
The model names genes by KEGG entries, such as clg:Calag_1153. These are probably homologs, not this organism's own genes.

1. Uroporphyrinogen Methyltransferase, EC 2.1.1.107
   2 S-Adenosyl-L-methionine + UroporphyrinogenIII ⇌ 2 S-Adenosyl-homocysteine + Precorrin 2 + H+  (cytosol)
   Genes: clg:Calag_1153

2. S-Adenosyl-L-Methionine:Cobalt-Precorrin-5B (C1)-Methyltransferase, EC 2.1.1.195
   Cobalt-precorrin 5B + S-Adenosyl-L-methionine ⇌ Cobalt-precorrin 6 + S-Adenosyl-homocysteine + H+  (cytosol)
   Genes: pth:PTH_0951 or fpra:CG447_11805

3. alpha-ribazole 5-phosphate phosphatase, EC 3.1.3.73
   alpha-Ribazole 5'-phosphate + H2O → alpha-Ribazole + Phosphate  (cytosol)
   Genes: cjk:jk0669

4. (S)-4-Amino-5-oxopentanoate 4,5-aminomutase, EC 5.4.3.8
   L-Glutamate1-semialdehyde ⇌ 5-Aminolevulinate  (cytosol)
   Genes: ckp:ckrop_1905

5. Anaerobic Cobalt Chelatase, EC 4.99.1.3
   Co2+ + Sirohydrochlorin ⇌ Cobalt-precorrin 2 + 2 H+  (cytosol)
   Genes: kal:KALB_1452

6. Coproporphyrinogen-Iii:S-Adenosyl-L-Methionine Oxidoreductase(Decarboxylating), EC 1.3.98.3, 1.3.99.22
   CoproporphyrinogenIII + 2 S-Adenosyl-L-methionine ⇌ ProtoporphyrinogenIX + 2 5'-Deoxyadenosine + 2 CO2 + 2 L-Methionine  (cytosol)
   Genes: dfo:Dform_00671

7. Protoporphyrinogen Oxidase, EC 1.3.3.4
   3 O2 + ProtoporphyrinogenIX ⇌ 3 H2O2 + Protoporphyrin  (cytosol)

8. Magnesium-protoporphyrin IX chelatase, EC 6.6.1.1
   Mg + Protoporphyrin + H2O + ATP ⇌ Mg-protoporphyrin IX + ADP + Phosphate + 3 H+  (cytosol)
   Genes: mka:MK0192 or cij:WG74_05010

Genes: clg:Calag_1153, mka:MK0192, cij:WG74_05010, cjk:jk0669, ckp:ckrop_1905, kal:KALB_1452, dfo:Dform_00671, pth:PTH_0951, fpra:CG447_11805